Organism: Cardamine hirsuta
Source: MapMan bin assignment (PLAZA 5.0)

COG complex (9):
CARHR066480, CARHR250280, CARHR201150, CARHR060570, CARHR264160, CARHR150020, CARHR197010, CARHR031080, CARHR232260

DSL1 complex (5):
CARHR008280, CARHR126840, CARHR137800, CARHR156380, CARHR189090

MapMan bin: Vesicle trafficking > Golgi-ER retrograde trafficking > vesicle tethering
Identifier: 22.2.3
Parent bin: Vesicle trafficking > Golgi-ER retrograde trafficking
Child terms with annotated genes: Vesicle trafficking > Golgi-ER retrograde trafficking > vesicle tethering > COG tethering complex (9); Vesicle trafficking > Golgi-ER retrograde trafficking > vesicle tethering > DSL1 tethering complex (5)
